# Oxidative phosphorylation - Corynebacterium pseudotuberculosis Ft_2193/67
KEGG pathway cpsf00190
Organism: Corynebacterium pseudotuberculosis Ft_2193/67 (Prokaryotes > Bacteria > Actinomycetota > Corynebacterium)
Projected from a reference pathway through KEGG orthologs, so not all of it need apply to this organism.
Class: Metabolism > Energy metabolism

Reactions:
* Succinate + Quinone => Fumarate + Hydroquinone. Quinone + Succinate <=> Hydroquinone + Fumarate (R02164, EC 1.3.5.1). Catalysed by succinate dehydrogenase flavoprotein subunit: CPTC_00420; succinate dehydrogenase iron-sulfur subunit: CPTC_00419; succinate dehydrogenase cytochrome b subunit: CPTC_00421.

Other genes on the map:
* CPTC_01570: NADH dehydrogenase [K03885; EC 1.6.5.9]
* CPTC_02003: Ubiquinol-cytochrome [K03890; EC 7.1.1.8]

Modules complete in this genome:
* Cytochrome bc1 complex respiratory unit (M00151)
* Cytochrome c oxidase, prokaryotes (M00155)
* F-type ATPase, prokaryotes and chloroplasts (M00157)
